Gluconeogenesis in Pseudomonas reidholzensis

Class: Carbohydrate biosynthesis. Proteins placed by automatic annotation (unreviewed entries).

Member: pyruvate, water dikinase (EC 2.7.9.2). Genes: ppsA (CCOS865_01059, A0A383RP34)
  pyruvate + ATP + H2O = phosphoenolpyruvate + AMP + phosphate + 2 H(+) [RHEA:11364]
Member: glucose-6-phosphate isomerase (EC 5.3.1.9). Genes: pgi (CCOS865_00631, A0A383RNC1)
  alpha-D-glucose 6-phosphate = beta-D-fructose 6-phosphate [RHEA:11816]
Member: triose-phosphate isomerase (EC 5.3.1.1). Genes: tpiA (CCOS865_00645, A0A383RMX2)
  D-glyceraldehyde 3-phosphate = dihydroxyacetone phosphate [RHEA:18585]
Member: phosphoenolpyruvate carboxykinase (ATP) (EC 4.1.1.49). Genes: pckA (CCOS865_00394, A0A383RMC5)
  oxaloacetate + ATP = phosphoenolpyruvate + ADP + CO2 [RHEA:18617]
